L-glutamine degradation I

Organism: Oropetium thomaeum
Source: OthomaeumCyc enzyme list, placed on PMN pathways by enzyme name (computationally predicted pathway/genome database)

Identifier: GLUTAMINDEG-PWY
Pathway class: L-glutamine Degradation
Linked pathways: L-glutamate -> L-glutamate degradation II
Evidence in the reference record: experimental

Summary (from the reference record of this pathway):
General Background

L-glutamine is the amino group donor for many cellular biosynthetic reactions and serves as a storage reservoir of ammonia, playing an important role in nitrogen metabolism. In eukaryotes, L-glutamine is converted to L-glutamate by glutaminase, the enzyme responsible for L-glutamine catabolism. In plants, bacteria, and archaea, L-glutamine can also be converted to L-glutamate by the reversible glutamate synthase reaction, also known as GOGAT for glutamine: α-oxoglutarate aminotransferase (see pathway glutamine degradation II). [Voet04, Gottschalk86]

About This Pathway

Wild-type Escherichia coli K-12 grows only poorly on L-glutamine as the sole source of carbon, although mutants that gain the ability to utilize L-glutamine can be isolated easily [PMID 6115851]. In contrast, L-glutamine supports rapid growth as the sole source of nitrogen, although growth is biphasic with a transition in mid-log phase [PMID 12218022]. No mutants unable to utilize L-glutamine as the sole source of nitrogen have been identified.

Two enzymes able to degrade L-glutamine, glutaminase and glutaminase B, were purified from Escherichia coli B; no mutants were identified at the time, and thus the identity of the genes encoding them has not been established. Recently, two genes encoding glutaminases with properties resembling those of glutaminase A and B have been identified in Escherichia coli K-12 [PMID 18459799]. Reviewed in Reitzer, L., Catabolism of Amino Acids and Related Compounds, Module 3.4.7 [ECOSAL].

Steps:
1. L-glutamine + H2O => L-glutamate + ammonia + H+ (EC 3.5.1.38, 3.5.1.2; GLUTAMIN-RXN)
   enzyme: glutaminase, encoded by Oropetium_20150105_13320, Oropetium_20150105_13321, Oropetium_20150105_25535, Oropetium_20150105_17205, Oropetium_20150105_20479, Oropetium_20150105_10320, Oropetium_20150105_20501, Oropetium_20150105_26834, Oropetium_20150105_26835, Oropetium_20150105_01896, Oropetium_20150105_21881, Oropetium_20150105_21785, Oropetium_20150105_22207, Oropetium_20150105_16043, Oropetium_20150105_16042, Oropetium_20150105_26704, Oropetium_20150105_01847, Oropetium_20150105_23968, Oropetium_20150105_19483, Oropetium_20150105_25917, Oropetium_20150105_27599, Oropetium_20150105_27600, Oropetium_20150105_18167, Oropetium_20150105_18123, Oropetium_20150105_03826, Oropetium_20150105_21925, Oropetium_20150105_19289, Oropetium_20150105_08311, Oropetium_20150105_11579, Oropetium_20150105_11580, Oropetium_20150105_11581, Oropetium_20150105_11755, Oropetium_20150105_14262, Oropetium_20150105_23841, Oropetium_20150105_00743, Oropetium_20150105_01001

Genes (36): Oropetium_20150105_13320, Oropetium_20150105_13321, Oropetium_20150105_25535, Oropetium_20150105_17205, Oropetium_20150105_20479, Oropetium_20150105_10320, Oropetium_20150105_20501, Oropetium_20150105_26834, Oropetium_20150105_26835, Oropetium_20150105_01896, Oropetium_20150105_21881, Oropetium_20150105_21785, Oropetium_20150105_22207, Oropetium_20150105_16043, Oropetium_20150105_16042, Oropetium_20150105_26704, Oropetium_20150105_01847, Oropetium_20150105_23968, Oropetium_20150105_19483, Oropetium_20150105_25917, Oropetium_20150105_27599, Oropetium_20150105_27600, Oropetium_20150105_18167, Oropetium_20150105_18123, Oropetium_20150105_03826, Oropetium_20150105_21925, Oropetium_20150105_19289, Oropetium_20150105_08311, Oropetium_20150105_11579, Oropetium_20150105_11580, Oropetium_20150105_11581, Oropetium_20150105_11755, Oropetium_20150105_14262, Oropetium_20150105_23841, Oropetium_20150105_00743, Oropetium_20150105_01001
